Organism: Triticum turgidum
Source: MapMan bin assignment (PLAZA 5.0)

Genes assigned to this bin (4):
TRITD2Av1G084430, TRITD2Bv1G089860, TRITD4Av1G035830, TRITD4Bv1G134470

MapMan bin: Protein translocation > mitochondrion > inner mitochondrion membrane TIM translocation system > component Tim21
Identifier: 23.2.3.6
Parent bin: Protein translocation > mitochondrion > inner mitochondrion membrane TIM translocation system
